Riboflavin biosynthesis in Xenorhabdus stockiae

Class: Cofactor biosynthesis. Proteins placed by automatic annotation (unreviewed entries).

Sub-pathway: 2-hydroxy-3-oxobutyl phosphate from D-ribulose 5-phosphate
Step 1 of 1: 3,4-dihydroxy-2-butanone-4-phosphate synthase (EC 4.1.99.12). Genes: ribB (Xsto_01070, A0A2D0KSM2)
  D-ribulose 5-phosphate = (2S)-2-hydroxy-3-oxobutyl phosphate + formate + H(+) [RHEA:18457]

Sub-pathway: 5-amino-6-(D-ribitylamino)uracil from GTP
Step 1 of 4: GTP cyclohydrolase II (EC 3.5.4.25). Genes: ribA (Xsto_03651, A0A2D0KBW2)
  GTP + 4 H2O = 2,5-diamino-6-hydroxy-4-(5-phosphoribosylamino)-pyrimidine + formate + 2 phosphate + 3 H(+) [RHEA:23704]
Step 2 of 4: diaminohydroxyphosphoribosylaminopyrimidine deaminase (EC 3.5.4.26); 5-amino-6-(5-phosphoribosylamino)uracil reductase (EC 1.1.1.193). Genes: ribD (Xsto_01291, A0A2D0KSE9)
  2,5-diamino-6-hydroxy-4-(5-phosphoribosylamino)-pyrimidine + H2O + H(+) = 5-amino-6-(5-phospho-D-ribosylamino)uracil + NH4(+) [RHEA:21868]
  5-amino-6-(5-phospho-D-ribitylamino)uracil + NADP(+) = 5-amino-6-(5-phospho-D-ribosylamino)uracil + NADPH + H(+) [RHEA:17845]

Sub-pathway: riboflavin from 2-hydroxy-3-oxobutyl phosphate and 5-amino-6-(D-ribitylamino)uracil
Step 1 of 2: 6,7-dimethyl-8-ribityllumazine synthase (EC 2.5.1.78). Genes: ribH (Xsto_01292, A0A2D0KSF1)
  (2S)-2-hydroxy-3-oxobutyl phosphate + 5-amino-6-(D-ribitylamino)uracil = 6,7-dimethyl-8-(1-D-ribityl)lumazine + phosphate + 2 H2O + H(+) [RHEA:26152]
Step 2 of 2: riboflavin synthase (EC 2.5.1.9). Genes: Xsto_00696 (A0A2D0KUA3), Xsto_00395 (A0A2D0KVR8)
  2 6,7-dimethyl-8-(1-D-ribityl)lumazine + H(+) = 5-amino-6-(D-ribitylamino)uracil + riboflavin [RHEA:20772]

Not placed at a step:
Other members. Genes: Xsto_01577 (A0A2D0KRK8)
